CDP-diacylglycerol biosynthesis in Caenorhabditis tropicalis

Class: Phospholipid metabolism. Proteins placed by automatic annotation (unreviewed entries).

Sub-pathway: CDP-diacylglycerol from sn-glycerol 3-phosphate
Step 3 of 3: phosphatidate cytidylyltransferase (EC 2.7.7.41). Genes: A0A1I7SY04, A0A1I7TKN0
  a 1,2-diacyl-sn-glycero-3-phosphate + CTP + H(+) = a CDP-1,2-diacyl-sn-glycerol + diphosphate [RHEA:16229]
